Exopolysaccharide biosynthesis - Thomasclavelia spiroformis
KEGG pathway tsf00543
Organism: Thomasclavelia spiroformis (Prokaryotes > Bacteria > other Bacillota > Thomasclavelia)
Projected from a reference pathway through KEGG orthologs, so not all of it need apply to this organism.
Class: Metabolism > Glycan biosynthesis and metabolism

Extracellular polysaccharides or exopolysaccharides (EPS) are diverse macromolecules synthesized by microorganisms and secreted into the surrounding environment. Major parts of biofilms for bacterial communities are formed by exopolysaccharides, such as colonic acid, alginate, Psl polysaccharide, poly-N-acetyl-glucosamine and vibrio polysaccharide. Other examples of EPSs include amylovoran and stewartan in plant-pathogenic bacteria, as well as industrially used xanthan.

Genes:
* NQ543_10055: undecaprenyl/decaprenyl-phosphate alpha-N-acetylglucosaminyl 1-phosphate transferase [K02851; EC 2.7.8.33, 2.7.8.35]
* cysE (NQ543_01915): serine O-acetyltransferase [K00640; EC 2.3.1.30]
